Pathway: Mismatch repair - Mycoplasma feriruminatoris
KEGG pathway mfer03430
Organism: Mycoplasma feriruminatoris (Prokaryotes > Bacteria > Mycoplasmatota > Mycoplasma)
Projected from a reference pathway through KEGG orthologs, so not all of it need apply to this organism.
Class: Genetic Information Processing > Replication and repair

DNA mismatch repair (MMR) is a highly conserved biological pathway that plays a key role in maintaining genomic stability. MMR corrects DNA mismatches generated during DNA replication, thereby preventing mutations from becoming permanent in dividing cells. MMR also suppresses homologous recombination and was recently shown to play a role in DNA damage signaling. Defects in MMR are associated with genome-wide instability, predisposition to certain types of cancer including HNPCC, resistance to certain chemotherapeutic agents, and abnormalities in meiosis and sterility in mammalian systems. The Escherichia coli MMR pathway has been extensively studied and is well characterized. In E. coli, the mismatch-activated MutS-MutL-ATP complex licenses MutH to incise the nearest unmethylated GATC sequence. UvrD and an exonuclease generate a gap. This gap is filled by pol III and DNA ligase. The GATC sites are then methylated by Dam. Several human MMR proteins have been identified based on their homology to E. coli MMR proteins. These include human homologs of MutS and MutL. Although E. coli MutS and MutL proteins are homodimers, human MutS and MutL homologs are heterodimers. The role of hemimethylated dGATC sites as a signal for strand discrimination is not conserved from E. coli to human. Human MMR is presumed to be nick-directed in vivo, and is thought to discriminate daughter and template strands using a strand-specific nick.

Genes
- ligA (D500_00198): DNA ligase, NAD-dependent [K01972; EC 6.5.1.2]
- dnaE (D500_00275): DNA polymerase III, alpha subunit [K02337; EC 2.7.7.7]
- dnaN (D500_00002): DNA polymerase III, beta subunit [K02338; EC 2.7.7.7]
- holA (D500_00894): DNA polymerase III, delta subunit [K02340; EC 2.7.7.7]
- D500_00043: DNA polymerase III, delta subunit [K02341; EC 2.7.7.7]
- dnaX (D500_00046): DNA polymerase III, subunit gamma and tau [K02343; EC 2.7.7.7]
- ssb (D500_00025): single-strand DNA-binding protein [K03111]
- xseA (D500_00098): exodeoxyribonuclease VII, large subunit [K03601; EC 3.1.11.6]
- D500_00097: exonuclease VII small subunit [K03602; EC 3.1.11.6]
- D500_00193: hypothetical protein [K03657; EC 5.6.2.4]
- polC (D500_00600): DNA polymerase III, alpha subunit, Gram-positivetype [K03763; EC 2.7.7.7]
- dpnM (D500_00448): modification methylase DpnIIA domain protein [K06223; EC 2.1.1.72]
